Organism: Brassica oleracea
Source: MapMan bin assignment (PLAZA 5.0)

Genes assigned to this bin (6):
BolC1t00148H BolC3t20167H BolC5t34781H BolC6t38745H BolC7t46594H BolC7t46669H

MapMan bin: Protein biosynthesis > organelle machinery > mitochondrial ribosome > large ribosomal subunit proteome > component mtRPL7/L12
Identifier: 17.7.1.1.8
Parent bin: Protein biosynthesis > organelle machinery > mitochondrial ribosome > large ribosomal subunit proteome
